Organism: Tsukamurella paurometabola DSM 20162. Proteins placed by automatic annotation (unreviewed entries).

Sub-pathway: FAD from FMN
Step 1 of 1: FAD synthase (EC 2.7.7.2); riboflavin kinase (EC 2.7.1.26). Genes: Tpau_1733 (D5UM71)
  FMN + ATP + H(+) = FAD + diphosphate [RHEA:17237]
  riboflavin + ATP = FMN + ADP + H(+) [RHEA:14357]

Pathway: FAD biosynthesis (cofactor biosynthesis) in Tsukamurella paurometabola DSM 20162.
